AGORA2 Eubacterium plexicaudatum ASF492: Pentose phosphate pathway
Organism: Eubacterium plexicaudatum ASF492
20 reactions and 22 genes.

1. arabinose isomerase (ARABI), EC 5.3.1.3
   D-Arabinose ⇌ D-ribulose  (cytosol)

2. D-Ribulokinase (RBK_D), EC 2.7.1.47
   ATP + D-ribulose → ADP + proton + D-ribulose 5-phosphate(2-)  (cytosol)

3. Ribulose 5-Phosphate 3-Epimerase (RPE), EC 5.1.3.1
   D-ribulose 5-phosphate(2-) ⇌ D-xylulose 5-phosphate(2-)  (cytosol)
   Genes: C823_RS11550 or C823_RS23300

4. Transketolase (TKT1), EC 2.2.1.1
   alpha-D-Ribose 5-phosphate + D-xylulose 5-phosphate(2-) ⇌ Glyceraldehyde 3-phosphate + Sedoheptulose 7-phosphate  (cytosol)
   Genes: (C823_RS17615 or C823_RS22645 or C823_RS11765) or (C823_RS11785 or C823_RS17610 or C823_RS22640)

5. 2-Deoxy-D-ribose-5-phosphate acetaldehyde-lyase (DRPAr), EC 4.1.2.4
   2-deoxy-D-ribose 5-phosphate(2-) ⇌ Acetaldehyde + Glyceraldehyde 3-phosphate  (cytosol)
   Genes: C823_RS09185

6. 2-dehydro-3-deoxy-D-gluconate-6-phosphate (EDA_R), EC 4.1.2.14
   2-Dehydro-3-deoxy-D-gluconate 6-phosphate ⇌ Glyceraldehyde 3-phosphate + Pyruvate  (cytosol)
   Genes: C823_RS23080 and C823_RS23080

7. Transaldolase (TALA), EC 2.2.1.2
   Glyceraldehyde 3-phosphate + Sedoheptulose 7-phosphate ⇌ D-Erythrose 4-phosphate + D-Fructose 6-phosphate  (cytosol)
   Genes: C823_RS22635

8. Sedoheptulose 1,7-bisphosphate D-glyceraldehyde-3-phosphate-lyase (FBA3), EC 4.1.2.13
   Sedoheptulose 1,7-bisphosphate ⇌ Dihydroxyacetone phosphate + D-Erythrose 4-phosphate  (cytosol)
   Genes: C823_RS22745

9. Transketolase (TKT2), EC 2.2.1.1
   D-Erythrose 4-phosphate + D-xylulose 5-phosphate(2-) ⇌ D-Fructose 6-phosphate + Glyceraldehyde 3-phosphate  (cytosol)
   Genes: (C823_RS22645 or C823_RS17615 or C823_RS11765) or (C823_RS22640 or C823_RS17610 or C823_RS11785)

10. ATPSedoheptulose 7-phosphate 1-phosphotransferase (PFK_3), EC 2.7.1.11
   ATP + Sedoheptulose 7-phosphate → ADP + proton + Sedoheptulose 1,7-bisphosphate  (cytosol)
   Genes: C823_RS12105 or C823_RS19880

11. Ribose-5-Phosphate Isomerase (RPI), EC 5.3.1.6
   alpha-D-Ribose 5-phosphate ⇌ D-ribulose 5-phosphate(2-)  (cytosol)
   Genes: C823_RS04335

12. Deoxyribokinase (DRBK), EC 2.7.1.15
   ATP + 2-deoxy-D-ribose → 2-deoxy-D-ribose 5-phosphate(2-) + ADP + proton  (cytosol)
   Genes: C823_RS16870

13. 2-Deoxy-D-Ribose 1-Phosphate 1, 5-Phosphomutase Ec:5.4.2.7 (r0570)
   2-Deoxy-D-ribose 1-phosphate ⇌ 2-deoxy-D-ribose 5-phosphate(2-)  (cytosol)
   Genes: C823_RS09195

14. 6-Phosphogluconolactonase (PGL), EC 3.1.1.31
   6-phospho-D-glucono-1,5-lactone + Water → 6-Phospho-D-gluconate + proton  (cytosol)
   Genes: C823_RS03980

15. Phosphopentomutase (PPM), EC 5.4.2.-, 5.4.2.2, 5.4.2.7
   alpha-D-Ribose 1-phosphate ⇌ alpha-D-Ribose 5-phosphate  (cytosol)
   Genes: C823_RS09195

16. Phosphoribosylpyrophosphate Synthetase (PRPPS), EC 2.7.6.1
   ATP + alpha-D-Ribose 5-phosphate ⇌ AMP + proton + 5-Phospho-alpha-D-ribose 1-diphosphate  (cytosol)
   Genes: C823_RS24465

17. Ribokinase (RBK), EC 2.7.1.15
   ATP + D-ribose → ADP + proton + alpha-D-Ribose 5-phosphate  (cytosol)
   Genes: C823_RS16870

18. L-ribulokinase (L-ribulose) (RBK_L1), EC 2.7.1.16
   ATP + L-Ribulose → ADP + proton + L-Ribulose 5-phosphate  (cytosol)
   Genes: C823_RS22050

19. Xylitol Dehydrogenase (D-Xyulose-Forming) (XYLTD_Dr), EC 1.1.1.9
   Nicotinamide adenine dinucleotide + xylitol ⇌ proton + Nicotinamide adenine dinucleotide - reduced + D-xylulose  (cytosol)
   Genes: C823_RS17425

20. Xylulokinase (XYLK), EC 2.7.1.17
   ATP + D-xylulose → ADP + proton + D-xylulose 5-phosphate(2-)  (cytosol)
   Genes: C823_RS22960

Genes: C823_RS16870, C823_RS09185, C823_RS23080, C823_RS22745, C823_RS12105, C823_RS19880, C823_RS03980, C823_RS09195, C823_RS24465, C823_RS22050, C823_RS11550, C823_RS23300, C823_RS04335, C823_RS22635, C823_RS17615, C823_RS22645, C823_RS11765, C823_RS11785, C823_RS17610, C823_RS22640, C823_RS22960, C823_RS17425